Organism: Quercus suber

Inferred computationally, by protein orthology, from the curated rice pathway; names of forms and residue numbers follow that pathway's proteins.

Steps, following the curated links (steps without a link are placed after those that make their inputs):

Reaction 1: aspartate kinase
Equation: L-Asp + ATP → L-aspartyl-4-phosphate + ADP
Compartment: cytosol
Catalysed by: aspartate kinase, aspartate kinase activity (EC 2.7.2.4)
Where:
  L-Asp = L-aspartate(1-)
  L-aspartyl-4-phosphate = 4-phospho-L-aspartic acid
  aspartate kinase = any of Homologues of aspartokinase (LOC_OS03G63330.1), gene-CFP56_47008
  Homologues of aspartokinase (LOC_OS03G63330.1) = any of gene-CFP56_15899, gene-CFP56_22585
Followed by: step 2
Leads on, in another pathway, to: aspartate-semialdehyde dehydrogenase plastidic

Reaction 2: aspartate-semialdehyde dehydrogenase
Equation: L-aspartyl-4-phosphate + NADPH + H+ → L-aspartate-semialdehyde + NADP+ + Pi
Compartment: cytosol
Catalysed by: aspartate-semialdehyde dehydrogenase, aspartate-semialdehyde dehydrogenase (NADP+) activity (EC 1.2.1.11)
Where:
  L-aspartate-semialdehyde = L-aspartic 4-semialdehyde
  aspartate-semialdehyde dehydrogenase = any of gene-CFP56_58077, gene-CFP56_02267
Followed by: step 3
Leads on, in another pathway, to: homoserine dehydrogenase

Reaction 3: dihydrodipicolinate synthase
Equation: L-aspartate-semialdehyde + PYR → L-2,3-dihydrodipicolinate + 2 H2O
Compartment: cytosol
Catalysed by: Homologues of dihydrodipicolinate synthase (LOC_OS04G48540.1), 4-hydroxy-tetrahydrodipicolinate synthase activity (EC 4.3.3.7)
Where:
  PYR = pyruvate
  L-2,3-dihydrodipicolinate = (S)-2,3-dihydrodipicolinic acid
  Homologues of dihydrodipicolinate synthase (LOC_OS04G48540.1) = any of gene-CFP56_60072, gene-CFP56_75838, gene-CFP56_22687
Followed by: step 4
Leads on, in another pathway, to: dihydrodipicolinate reductase plastidic

Reaction 4: dihydrodipicolinate reductase
Equation: L-2,3-dihydrodipicolinate + NAD(P)H + H+ → tetrahydrodipicolinate + NAD(P)+
Compartment: cytosol
Catalysed by: dihydrodipicolinate reductase, 4-hydroxy-tetrahydrodipicolinate reductase activity (EC 1.17.1.8)
Where:
  NAD(P)H = any of NADH, NADPH
  tetrahydrodipicolinate = (S)-2,3,4,5-tetrahydrodipicolinate(2-)
  NAD(P)+ = any of NAD+, NADP+
  dihydrodipicolinate reductase = any of gene-CFP56_44833, gene-CFP56_58077, Homologues of dihydrodipicolinate reductase (LOC_OS02G24020.1), Homologues of uncharacterized protein ycf39 (LOC_OS08G44000.1), Homologues of glyceraldehyde-3-phosphate dehydrogenase (LOC_OS04G40950.1), Homologues of glyceraldehyde-3-phosphate dehydrogenase (LOC_OS06G45590.1), Homologues of glyceraldehyde-3-phosphate dehydrogenase (LOC_OS08G03290.1)
  Homologues of dihydrodipicolinate reductase (LOC_OS02G24020.1) = any of gene-CFP56_56368, gene-CFP56_56392
  Homologues of uncharacterized protein ycf39 (LOC_OS08G44000.1) = any of gene-CFP56_62584, gene-CFP56_62581
  Homologues of glyceraldehyde-3-phosphate dehydrogenase (LOC_OS04G40950.1) = any of gene-CFP56_40696, gene-CFP56_18657, gene-CFP56_05009
  Homologues of glyceraldehyde-3-phosphate dehydrogenase (LOC_OS06G45590.1) = any of gene-CFP56_66038, LOC112032064, LOC112032025
  Homologues of glyceraldehyde-3-phosphate dehydrogenase (LOC_OS08G03290.1) = any of gene-CFP56_40696, gene-CFP56_18657, gene-CFP56_05009
Leads on, in another pathway, to: diaminopimelate aminotransferase plastidic

Reaction 5: diaminopimelate decarboxylase
Equation: meso-diaminopimelate → CO2 + L-Lys
Compartment: cytosol
Catalysed by: Homologues of pyridoxal-dependent decarboxylase protein (LOC_OS02G24354.1), diaminopimelate decarboxylase activity (EC 4.1.1.20)
Where:
  meso-diaminopimelate = meso-2,6-diaminopimelic acid
  L-Lys = L-lysinium(1+)
  Homologues of pyridoxal-dependent decarboxylase protein (LOC_OS02G24354.1) = any of gene-CFP56_66225, gene-CFP56_71993

Genes (21): LOC112032025, LOC112032064, gene-CFP56_02267, gene-CFP56_05009, gene-CFP56_15899, gene-CFP56_18657, gene-CFP56_22585, gene-CFP56_22687, gene-CFP56_40696, gene-CFP56_44833, gene-CFP56_47008, gene-CFP56_56368, gene-CFP56_56392, gene-CFP56_58077, gene-CFP56_60072, gene-CFP56_62581, gene-CFP56_62584, gene-CFP56_66038, gene-CFP56_66225, gene-CFP56_71993, gene-CFP56_75838

Name of the pathway: Lysine biosynthesis II
Plant Reactome R-QSU-1119283; GO: obsolete L-lysine biosynthetic process via diaminopimelate and L-2-acetamido-6-oxoheptanedioate (GO:0033360)

Parent pathway: Amino acid biosynthesis